Pathway: Carbon fixation pathways in prokaryotes - Sphingobium sp. TKS
KEGG pathway spht00720
Organism: Sphingobium sp. TKS (Prokaryotes > Bacteria > Alphaproteobacteria > Sphingobium)
Projected from a reference pathway through KEGG orthologs, so not all of it need apply to this organism.
Class: Metabolism > Energy metabolism

Phosphate acetyltransferase-acetate kinase pathway, acetyl-CoA => acetate (module M00579, complete in this genome)
1) Acetyl-CoA <=> Acetyl phosphate. Acetyl-CoA + Orthophosphate <=> CoA + Acetyl phosphate (R00230, EC 2.3.1.8). Catalysed by phosphate acetyltransferase: K426_10260, K426_19275.
2) Acetyl phosphate <=> Acetate. ATP + Acetate <=> ADP + Acetyl phosphate (R00315, EC 2.7.2.1). Catalysed by acetate kinase: K426_10255, K426_19270.

Reductive citrate cycle (Arnon-Buchanan cycle) (module M00173, partly present)
1) Acetyl-CoA => Pyruvate. Reaction R01196 or R10866. No gene is listed for this step.
2) Pyruvate => Phosphoenolpyruvate. ATP + Pyruvate + H2O <=> AMP + Phosphoenolpyruvate + Orthophosphate (R00199, EC 2.7.9.2). Catalysed by pyruvate, water dikinase: K426_10165, K426_19105, K426_26935. Alternatively: ATP + Pyruvate + Orthophosphate <=> AMP + Phosphoenolpyruvate + Diphosphate (R00206, EC 2.7.9.1). Catalysed by pyruvate, orthophosphate dikinase: K426_13555.
3) Phosphoenolpyruvate => Oxaloacetate. Orthophosphate + Oxaloacetate <=> H2O + Phosphoenolpyruvate + CO2 (R00345, EC 4.1.1.31). Catalysed by phosphoenolpyruvate carboxylase: K426_03855.
4) Oxaloacetate => (S)-Malate. (S)-Malate + NAD+ <=> Oxaloacetate + NADH + H+ (R00342, EC 1.1.1.37). Catalysed by malate dehydrogenase: K426_14880.
5) (S)-Malate <=> Fumarate. (S)-Malate <=> Fumarate + H2O (R01082, EC 4.2.1.2). Catalysed by fumarate hydratase, class I: K426_18195; fumarate hydratase, class II: fumC (K426_08790).
6) Fumarate <=> Succinate. Quinone + Succinate <=> Hydroquinone + Fumarate (R02164, EC 1.3.5.1). Catalysed by succinate dehydrogenase flavoprotein subunit: sdhA (K426_06545); succinate dehydrogenase iron-sulfur subunit: sdhB (K426_14895); succinate dehydrogenase cytochrome b subunit: K426_06535; succinate dehydrogenase membrane anchor subunit: K426_06540.
7) Succinate => Succinyl-CoA. ATP + Succinate + CoA <=> ADP + Orthophosphate + Succinyl-CoA (R00405, EC 6.2.1.5). Catalysed by succinyl-CoA synthetase alpha subunit: K426_14875; succinyl-CoA synthetase beta subunit: sucC (K426_07310).
8) Succinyl-CoA => 2-Oxoglutarate. Reaction R01197. No gene is listed for this step.
9) 2-Oxoglutarate => Isocitrate. Isocitrate + NADP+ <=> 2-Oxoglutarate + CO2 + NADPH + H+ (R00267, EC 1.1.1.42). Catalysed by isocitrate dehydrogenase: K426_14810.
10) Isocitrate => cis-Aconitate. Isocitrate <=> cis-Aconitate + H2O (R01900, EC 4.2.1.3). Catalysed by aconitate hydratase A / 2-methylisocitrate dehydratase: K426_14545.
11) cis-Aconitate => Citrate. Citrate <=> cis-Aconitate + H2O (R01325, EC 4.2.1.3). Catalysed by aconitate hydratase A / 2-methylisocitrate dehydratase: K426_14545.
12) Citrate => (3S)-Citryl-CoA. Reaction R01322. No gene is listed for this step.
13) (3S)-Citryl-CoA => Oxaloacetate + Acetyl-CoA. Reaction R00354. No gene is listed for this step.

Further reactions
Acetyl-CoA => Malonyl-CoA. ATP + Acetyl-CoA + HCO3- <=> ADP + Orthophosphate + Malonyl-CoA (R00742, EC 6.4.1.2). Catalysed by acetyl-CoA carboxylase, biotin carboxylase subunit: K426_06640; acetyl-CoA carboxylase carboxyl transferase subunit alpha: K426_06875; acetyl-CoA carboxylase carboxyl transferase subunit beta: K426_13090; acetyl-CoA carboxylase biotin carboxyl carrier protein: K426_06645.
(S)-Methylmalonyl-CoA => (R)-Methylmalonyl-CoA. (R)-Methylmalonyl-CoA <=> (S)-Methylmalonyl-CoA (R02765, EC 5.1.99.1). Catalysed by methylmalonyl-CoA/ethylmalonyl-CoA epimerase: K426_09225, K426_23979.
(R)-Methylmalonyl-CoA <=> Succinyl-CoA (R00833, EC 5.4.99.2). Catalysed by methylmalonyl-CoA mutase: K426_09230.
2-Methylfumaryl-CoA <=> 3-Methylfumaryl-CoA (R09283, EC 5.4.1.3). Catalysed by 2-methylfumaryl-CoA isomerase: K426_13800.
3-Methylfumaryl-CoA => (3S)-Citramalyl-CoA. 3-Methylfumaryl-CoA + H2O <=> (3S)-Citramalyl-CoA (R09282, EC 4.2.1.153). Catalysed by 3-methylfumaryl-CoA hydratase: K426_13805, K426_15975, K426_18725, K426_23319.
Acetoacetyl-CoA => Acetyl-CoA. 2 Acetyl-CoA <=> CoA + Acetoacetyl-CoA (R00238, EC 2.3.1.9). Catalysed by acetyl-CoA C-acetyltransferase: K426_00810, K426_03390, K426_08965, K426_10315, K426_13230, K426_13815, K426_14160, K426_16170, K426_22604, K426_23004, K426_23099, K426_23459, K426_23554, K426_23909, K426_28095, K426_28415.
10-Formyltetrahydrofolate => 5,10-Methenyltetrahydrofolate. 5,10-Methenyltetrahydrofolate + H2O <=> 10-Formyltetrahydrofolate + H+ (R01655, EC 3.5.4.9). Catalysed by methylenetetrahydrofolate dehydrogenase (NADP+) / methenyltetrahydrofolate cyclohydrolase: K426_06495.
5,10-Methenyltetrahydrofolate => 5,10-Methylenetetrahydrofolate. 5,10-Methylenetetrahydrofolate + NADP+ <=> 5,10-Methenyltetrahydrofolate + NADPH (R01220, EC 1.5.1.5). Catalysed by methylenetetrahydrofolate dehydrogenase (NADP+) / methenyltetrahydrofolate cyclohydrolase: K426_06495.
5,10-Methylenetetrahydrofolate => 5-Methyltetrahydrofolate. 5-Methyltetrahydrofolate + NAD+ <=> 5,10-Methylenetetrahydrofolate + NADH + H+ (R07168, EC 1.5.1.54). Catalysed by methylenetetrahydrofolate reductase (NADH): K426_05805.
Acetate => Acetyl-CoA. ATP + Acetate + CoA <=> AMP + Diphosphate + Acetyl-CoA (R00235, EC 6.2.1.1). Catalysed by acetyl-CoA synthetase: K426_15145, K426_20110, K426_23314, K426_25179.

Modules complete in this genome
Phosphate acetyltransferase-acetate kinase pathway, acetyl-CoA => acetate (M00579)
